Organism: Pseudaestuariivita atlantica. Proteins placed by automatic annotation (unreviewed entries).

Sub-pathway: 2-hydroxy-3-oxobutyl phosphate from D-ribulose 5-phosphate
Step 1 of 1: 3,4-dihydroxy-2-butanone-4-phosphate synthase (EC 4.1.99.12). Genes: ribB (ATO11_01425, A0A0L1JU84)
  D-ribulose 5-phosphate = (2S)-2-hydroxy-3-oxobutyl phosphate + formate + H(+) [RHEA:18457]

Sub-pathway: 5-amino-6-(D-ribitylamino)uracil from GTP
Step 1 of 4: GTP cyclohydrolase II (EC 3.5.4.25). Genes: ribA (ATO11_09785, A0A0L1JP18)
  GTP + 4 H2O = 2,5-diamino-6-hydroxy-4-(5-phosphoribosylamino)-pyrimidine + formate + 2 phosphate + 3 H(+) [RHEA:23704]
Step 2 of 4: diaminohydroxyphosphoribosylaminopyrimidine deaminase (EC 3.5.4.26); 5-amino-6-(5-phosphoribosylamino)uracil reductase (EC 1.1.1.193). Genes: ATO11_16605 (A0A0L1JLX0)
  2,5-diamino-6-hydroxy-4-(5-phosphoribosylamino)-pyrimidine + H2O + H(+) = 5-amino-6-(5-phospho-D-ribosylamino)uracil + NH4(+) [RHEA:21868]
  5-amino-6-(5-phospho-D-ribitylamino)uracil + NADP(+) = 5-amino-6-(5-phospho-D-ribosylamino)uracil + NADPH + H(+) [RHEA:17845]

Sub-pathway: riboflavin from 2-hydroxy-3-oxobutyl phosphate and 5-amino-6-(D-ribitylamino)uracil
Step 1 of 2: 6,7-dimethyl-8-ribityllumazine synthase (EC 2.5.1.78). Genes: ribH (ATO11_06250, A0A0L1JT82), ribH (ATO11_01430, A0A0L1JU70)
  (2S)-2-hydroxy-3-oxobutyl phosphate + 5-amino-6-(D-ribitylamino)uracil = 6,7-dimethyl-8-(1-D-ribityl)lumazine + phosphate + 2 H2O + H(+) [RHEA:26152]

Pathway: riboflavin biosynthesis (cofactor biosynthesis) in Pseudaestuariivita atlantica.
